MapMan bin: Chromatin organisation > nucleosome remodeling > SWR1 chromatin remodeling complex > component SWC2
Species: Schrenkiella parvula
Database: MapMan bin assignment (PLAZA 5.0)
Identifier: 12.4.4.2
Parent bin: Chromatin organisation > nucleosome remodeling > SWR1 chromatin remodeling complex

Genes assigned to this bin (1):
- Sp4g19020
